# Glycosphingolipid biosynthesis - globo and isoglobo series - Balaenoptera acutorostrata scammoni (minke whale)
KEGG pathway bacu00603
Organism: Balaenoptera acutorostrata scammoni (minke whale) (Eukaryotes > Animals > Mammals > Artiodactyla)
The steps and any description are KEGG's general ones. This genome's genes are matched to them by orthology.
Class: Metabolism > Glycan biosynthesis and metabolism

[Glycosphingolipid biosynthesis, globo-series, LacCer => Gb4Cer (module M00068, complete in this genome)]
(1) Lactosylceramide => Globotriaosylceramide. UDP-D-galactose + Lactosylceramide <=> UDP + Globotriaosylceramide (R05960, EC 2.4.1.228). Catalysed by lactosylceramide 4-alpha-galactosyltransferase: A4GALT (103010830), 103013262.
(2) Globotriaosylceramide => Globoside. UDP-N-acetyl-D-galactosamine + Globotriaosylceramide <=> UDP + Globoside (R05962, EC 2.4.1.79). Catalysed by galactosylgalactosylglucosylceramide beta-D-acetylgalactosaminyltransferase: B3GALNT1 (103007706).

[Further reactions]
iGb3-Cer => iGb4-Cer. UDP-N-acetyl-D-galactosamine + iGb3-Cer <=> UDP + iGb4-Cer (R11321, EC 2.4.1.79). Catalysed by galactosylgalactosylglucosylceramide beta-D-acetylgalactosaminyltransferase: B3GALNT1.
iGb4-Cer => (Gal)2 (GalNAc)2 (Glc)1 (Cer)1. UDP-N-acetyl-D-galactosamine + iGb4-Cer <=> UDP + G02977 (R11322, EC 2.4.1.88). Catalysed by globoside alpha-N-acetylgalactosaminyltransferase: GBGT1 (103008412).
Globotriaosylceramide => Lactosylceramide. H2O + Globotriaosylceramide <=> D-Galactose + Lactosylceramide (R05961, EC 3.2.1.22). Catalysed by alpha-galactosidase: GLA (103007171).
Globoside => Globotriaosylceramide. H2O + Globoside <=> N-Acetyl-D-galactosamine + Globotriaosylceramide (R05963, EC 3.2.1.52). Catalysed by hexosaminidase: HEXA (102998336), HEXB (103013249).
Globoside => Galactosylgloboside. UDP-D-galactose + Globoside <=> UDP + Galactosylgloboside (R05964, EC 2.4.1.-). Catalysed by beta-1,3-galactosyltransferase 5: B3GALT5 (103016443).
(Gal)4 (GalNAc)1 (Glc)1 (GlcNAc)1 (Cer)1 => (Gal)4 (GalNAc)1 (Glc)1 (GlcNAc)1 (LFuc)1 (Cer)1. GDP-L-fucose + G00103 <=> GDP + G00104 (R05904, EC 2.4.1.152). Catalysed by 4-galactosyl-N-acetylglucosaminide 3-alpha-L-fucosyltransferase: FUT9 (103013395).
Galactosylgloboside => Monosialylgalactosylgloboside. CMP-N-acetylneuraminate + Galactosylgloboside <=> CMP + Monosialylgalactosylgloboside (R05967, EC 2.4.3.2). Catalysed by beta-galactoside alpha-2,3-sialyltransferase (sialyltransferase 4A): ST3GAL1 (102998657); beta-galactoside alpha-2,3-sialyltransferase (sialyltransferase 4B): ST3GAL2 (102997215).
Monosialylgalactosylgloboside => V3(NeuAc)2-Gb5Cer. Monosialylgalactosylgloboside + CMP-N-acetylneuraminate <=> V3(NeuAc)2-Gb5Cer + CMP (R13175, EC 2.4.3.8). Catalysed by alpha-N-acetylneuraminate alpha-2,8-sialyltransferase (sialyltransferase 8A): ST8SIA1 (103009301).
Galactosylgloboside => Globo-H. GDP-L-fucose + Galactosylgloboside <=> GDP + Globo-H (R05968, EC 2.4.1.69). Catalysed by galactoside 2-L-fucosyltransferase 1/2: FUT1 (103015344).
Globo-H => Globo-A. Globo-H + UDP-N-acetyl-D-galactosamine <=> Globo-A + UDP (R13171, EC 2.4.1.40). Catalysed by histo-blood group ABO system transferase: ABO (102997485).
Globo-H => Globo-B. Globo-H + UDP-D-galactose <=> Globo-B + UDP (R13172, EC 2.4.1.37). Catalysed by histo-blood group ABO system transferase: ABO.
Globoside => Forssman antigen. UDP-N-acetyl-D-galactosamine + Globoside <=> UDP + Forssman antigen (R05965, EC 2.4.1.88). Catalysed by globoside alpha-N-acetylgalactosaminyltransferase: GBGT1.
Forssman antigen => Globoside. H2O + Forssman antigen <=> N-Acetyl-D-galactosamine + Globoside (R05966, EC 3.2.1.49). Catalysed by alpha-N-acetylgalactosaminidase: NAGA (103005673).
Globoside => IV4-alpha-Gal-Gb4Cer. UDP-D-galactose + Globoside <=> UDP + IV4-alpha-Gal-Gb4Cer (R11376, EC 2.4.1.228). Catalysed by lactosylceramide 4-alpha-galactosyltransferase: A4GALT, 103013262.
IV4-alpha-Gal-Gb4Cer => NORint. UDP-N-acetyl-D-galactosamine + IV4-alpha-Gal-Gb4Cer <=> UDP + NORint (R11379, EC 2.4.1.79). Catalysed by galactosylgalactosylglucosylceramide beta-D-acetylgalactosaminyltransferase: B3GALNT1.
NORint => NOR2 antigen. UDP-D-galactose + NORint <=> UDP + NOR2 antigen (R11377, EC 2.4.1.228). Catalysed by lactosylceramide 4-alpha-galactosyltransferase: A4GALT, 103013262.

[Modules complete in this genome]
Glycosphingolipid biosynthesis, globo-series, LacCer => Gb4Cer (M00068)
